Organism: Sulfurimonas sediminis. Proteins placed by automatic annotation (unreviewed entries).

Sub-pathway: D-glyceraldehyde 3-phosphate and beta-D-fructose 6-phosphate from D-ribose 5-phosphate and D-xylulose 5-phosphate (non-oxidative stage)
Step 2 of 3: transaldolase (EC 2.2.1.2). Genes: tal (FJR45_09420, A0A7M1B3B4)
  D-sedoheptulose 7-phosphate + D-glyceraldehyde 3-phosphate = D-erythrose 4-phosphate + beta-D-fructose 6-phosphate [RHEA:17053]

Pathway: pentose phosphate pathway (carbohydrate degradation) in Sulfurimonas sediminis.
